Organism: Candidatus Syntrophocurvum alkaliphilum, genome GCF_009734445.1 (Clostridia); 3 of 4 orthologous groups of one pathway present.

- ProB, Glutamate 5-kinase (COG0263; EC 2.7.2.11): SYNTR_RS07070 (WP_156203861.1, 374 aa)
- ProA, Gamma-glutamyl phosphate reductase (COG0014; EC 1.2.1.41): SYNTR_RS07065 (WP_156203860.1, 417 aa)
- ProC, Pyrroline-5-carboxylate reductase (COG0345; EC 1.5.1.2): SYNTR_RS05375 (WP_156203565.1, 267 aa)
Not found in this genome: OCDMu (COG2423)

Pathway or system: Proline biosynthesis.
